Organism: Clostridium sartagoforme. Proteins placed by automatic annotation (unreviewed entries).

Sub-pathway: ppGpp from GTP
Step 1 of 2: GTP diphosphokinase (EC 2.7.6.5). Genes: E5347_06665 (A0A4S2DTW1)
  GTP + ATP = guanosine 3'-diphosphate 5'-triphosphate + AMP [RHEA:22088]

Not placed at a step:
Other members. Genes: E5347_12410 (A0A4S2DI81), E5347_08325 (A0A4S2DLG3), E5347_10225 (A0A4S2DM60)

Pathway: ppGpp biosynthesis (purine metabolism) in Clostridium sartagoforme.
